A KEGG organism pathway
Organism: Gardnerella swidsinskii (Prokaryotes > Bacteria > Actinomycetota > Gardnerella)
Genes are placed on KEGG's reference pathway by orthology. The organism may not use every step.

## Reaction sequence 1 (genes listed for only part of it)
Step 1: Pantothenate => D-4'-Phosphopantothenate. ATP + Pantothenate <=> ADP + D-4'-Phosphopantothenate (R03018, EC 2.7.1.33). Catalysed by type III pantothenate kinase: K9E37_01670.
Step 2: D-4'-Phosphopantothenate => (R)-4'-Phosphopantothenoyl-L-cysteine. Reaction R04230 or R04231. No gene is listed for this step.
Step 3: (R)-4'-Phosphopantothenoyl-L-cysteine => Pantetheine 4'-phosphate. Reaction R03269. No gene is listed for this step.
Step 4: Pantetheine 4'-phosphate <=> Dephospho-CoA. ATP + Pantetheine 4'-phosphate <=> Diphosphate + Dephospho-CoA (R03035, EC 2.7.7.3). Catalysed by pantetheine-phosphate adenylyltransferase: coaD (K9E37_04790).
Step 5: Dephospho-CoA => CoA. ATP + Dephospho-CoA <=> ADP + CoA (R00130, EC 2.7.1.24). Catalysed by dephospho-CoA kinase: coaE (K9E37_06145).

## Further reactions
* 2-Dehydropantoate <=> (R)-Pantoate. (R)-Pantoate + NADP+ <=> 2-Dehydropantoate + NADPH + H+ (R02472, EC 1.1.1.169). Catalysed by 2-dehydropantoate 2-reductase: K9E37_03050.
* L-Valine <=> 3-Methyl-2-oxobutanoic acid. L-Valine + 2-Oxoglutarate <=> 3-Methyl-2-oxobutanoic acid + L-Glutamate (R01214, EC 2.6.1.42). Catalysed by branched-chain amino acid aminotransferase: K9E37_00945.
* CoA + Apo-[acyl-carrier protein] => Acyl-carrier protein + Adenosine 3',5'-bisphosphate. CoA + Apo-[acyl-carrier protein] <=> Adenosine 3',5'-bisphosphate + Acyl-carrier protein (R01625, EC 2.7.8.7). Catalysed by holo-[acyl-carrier protein] synthase: K9E37_02380.
* Pyruvate => (S)-2-Acetolactate. (S)-2-Acetolactate + CO2 <=> 2 Pyruvate (R00226, EC 2.2.1.6). Catalysed by acetolactate synthase I/II/III large subunit: K9E37_01565.
* Pantetheine => Pantetheine 4'-phosphate. ATP + Pantetheine <=> ADP + Pantetheine 4'-phosphate (R02971, EC 2.7.1.33). Catalysed by type III pantothenate kinase: K9E37_01670.
* N-((R)-Pantothenoyl)-L-cysteine => (R)-4'-Phosphopantothenoyl-L-cysteine. ATP + N-((R)-Pantothenoyl)-L-cysteine <=> ADP + (R)-4'-Phosphopantothenoyl-L-cysteine (R04391, EC 2.7.1.33). Catalysed by type III pantothenate kinase: K9E37_01670.

Name of this pathway: Pantothenate and CoA biosynthesis - Gardnerella swidsinskii
KEGG pathway gsw00770
Class: Metabolism > Metabolism of cofactors and vitamins
